One subsystem of Path2Models BMID000000140797, a genome-scale metabolic model of Brucella canis (strain ATCC 23365 / NCTC 10854): 1 reaction and 4 genes.
The model assigns no subsystems; reactions are grouped by the KEGG pathway of their KEGG reaction, so a group may be only a fragment of its pathway. Arrows are two-way because the pipeline did not curate directions.

- H(+) + malonyl-CoA(5-) + ADP + phosphate <=> acetyl-CoA(4-) + ATP + bicarbonate in the intracellular. Acetyl-CoA:carbon-dioxide ligase (ADP-forming) (EC 6.4.1.2), encoded by accC or accB or BCAN_RS09375 or accD.

Subsystem: Tetracycline biosynthesis